One subsystem of EMBL GEMs Paraburkholderia kururiensis subsp thiooxydans NBRC 107107, a genome-scale metabolic model of Paraburkholderia kururiensis subsp thiooxydans NBRC 107107: 8 reactions and 11 genes.
The model file names no subsystems; reactions are grouped by the subsystem or pathway that their identifiers have in BiGG, VMH, KEGG or MetaCyc, so a group may be only a fragment of its pathway.

1. Isocitrate lyase, EC 4.1.3.1
   Isocitrate → Glyoxylate + Succinate  (cytosol)
   Genes: aceA

2. Malate synthase, EC 2.3.3.9
   Acetyl-CoA + Glyoxylate + H2O → CoA + H+ + L-Malate  (cytosol)
   Genes: WP_042302317.1

3. Malic enzyme (NAD), EC 1.1.1.39
   L-Malate + NAD+ → CO2 + NADH + Pyruvate  (cytosol)
   Genes: ACYQ4Q_RS26460

4. Malic enzyme (NADP), EC 1.1.1.40
   L-Malate + NADP+ → CO2 + NADPH + Pyruvate  (cytosol)
   Genes: WP_042301977.1 or WP_042302504.1

5. Inorganic diphosphatase, EC 3.6.1.1
   H2O + Diphosphate → H+ + 2 Phosphate  (cytosol)
   Genes: surE or WP_042301474.1 or WP_042302883.1 or WP_081884849.1

6. Inorganic triphosphatase, EC 3.6.1.25
   H2O + Inorganic triphosphate → H+ + Phosphate + Diphosphate  (cytosol)
   Genes: surE or WP_042302883.1 or WP_081884849.1

7. Phosphoenolpyruvate carboxylase, EC 4.1.1.31
   CO2 + H2O + Phosphoenolpyruvate → H+ + Oxaloacetate + Phosphate  (cytosol)
   Genes: WP_042301481.1

8. Phosphoenolpyruvate carboxykinase, EC 4.1.1.49
   ATP + Oxaloacetate → ADP + CO2 + Phosphoenolpyruvate  (cytosol)
   Genes: WP_042299239.1

Subsystem: Anaplerotic Reactions